FMN biosynthesis in Janthinobacterium svalbardense

Class: Cofactor biosynthesis. Proteins placed by automatic annotation (unreviewed entries).

Sub-pathway: FMN from riboflavin (ATP route)
Step 1 of 1: riboflavin kinase (EC 2.7.1.26); FAD synthase (EC 2.7.7.2). Genes: CNX70_23625 (A0A290X1G0)
  riboflavin + ATP = FMN + ADP + H(+) [RHEA:14357]
  FMN + ATP + H(+) = FAD + diphosphate [RHEA:17237]
